Nucleotide Metabolism in Pajaroellobacter abortibovis BTF92 0548A 99 0131
Subsystem of EMBL GEMs Pajaroellobacter abortibovis BTF92 0548A 99 0131, a genome-scale metabolic model of Pajaroellobacter abortibovis BTF92 0548A 99 0131. It holds 4 reactions and 4 genes.
The model file names no subsystems; reactions are grouped by the subsystem or pathway that their identifiers have in BiGG, VMH, KEGG or MetaCyc, so a group may be only a fragment of its pathway.

1. Adenylate kinase (Inorganic triphosphate), EC 2.7.4.3
   AMP + Inorganic triphosphate <-> ADP + Diphosphate  (cytosol)
   Genes: WP_075277080.1

2. CMP deaminase, EC 3.5.4.12
   CMP + H+ + H2O -> Ammonium + UMP  (cytosol)
   Genes: WP_075276418.1

3. CTP synthase  NH3, EC 6.3.4.2
   ATP + Ammonium + UTP -> ADP + CTP + 2 H+ + Phosphate  (cytosol)
   Genes: WP_075277071.1

4. 5-Methylcytosine aminohydrolase, EC 3.5.4.1
   H+ + H2O + 5-Methylcytosine <-> Ammonium + Thymine  (cytosol)
   Genes: WP_075277660.1